# RNA biosynthesis > RNA polymerase II-dependent transcription > transcription co-activation > MEDIATOR complex > head module > component MED28

Organism: Aquilegia oxysepala
Source: MapMan bin assignment (PLAZA 5.0)

Genes assigned to this bin (1):
- Aqoxy1G00207

Identifier: 15.3.4.4.1.9
Parent bin: RNA biosynthesis > RNA polymerase II-dependent transcription > transcription co-activation > MEDIATOR complex > head module
